Organism: Setaria viridis
Source: MapMan bin assignment (PLAZA 5.0)

Genes assigned to this bin (3):
- LOC117838454 (heat shock 70 kDa protein, mitochondrial)
- LOC117844678 (heat shock 70 kDa protein, mitochondrial)
- LOC117845006 (heat shock 70 kDa protein, mitochondrial)

MapMan bin: Protein homeostasis > protein quality control > mitochondrial Hsp70 chaperone system > chaperone (mtHsc70)
Identifier: 19.1.3.1
Parent bin: Protein homeostasis > protein quality control > mitochondrial Hsp70 chaperone system
